IMP biosynthesis via de novo pathway in Rhinolophus ferrumequinum

Class: Purine metabolism. Proteins placed by automatic annotation (unreviewed entries).

Sub-pathway: 5-amino-1-(5-phospho-D-ribosyl)imidazole from N(2)-formyl-N(1)-(5-phospho-D-ribosyl)glycinamide
Step 2 of 2: phosphoribosylformylglycinamidine cyclo-ligase (EC 6.3.3.1); phosphoribosylamine--glycine ligase (EC 6.3.4.13); phosphoribosylglycinamide formyltransferase 1 (EC 2.1.2.2). Genes: GART (A0A671DL15)
  2-formamido-N(1)-(5-O-phospho-beta-D-ribosyl)acetamidine + ATP = 5-amino-1-(5-phospho-beta-D-ribosyl)imidazole + ADP + phosphate + H(+) [RHEA:23032]
  5-phospho-beta-D-ribosylamine + glycine + ATP = N(1)-(5-phospho-beta-D-ribosyl)glycinamide + ADP + phosphate + H(+) [RHEA:17453]
  N(1)-(5-phospho-beta-D-ribosyl)glycinamide + (6R)-10-formyltetrahydrofolate = N(2)-formyl-N(1)-(5-phospho-beta-D-ribosyl)glycinamide + (6S)-5,6,7,8-tetrahydrofolate + H(+) [RHEA:15053]

Sub-pathway: 5-amino-1-(5-phospho-D-ribosyl)imidazole-4-carboxamide from 5-amino-1-(5-phospho-D-ribosyl)imidazole-4-carboxylate
Step 1 of 2: phosphoribosylaminoimidazolesuccinocarboxamide synthase (EC 6.3.2.6); phosphoribosylaminoimidazole carboxylase (EC 4.1.1.21). Genes: PAICS (A0A671E1F6), LOC117019647 (A0A671G2F5)
  5-amino-1-(5-phospho-D-ribosyl)imidazole-4-carboxylate + L-aspartate + ATP = (2S)-2-[5-amino-1-(5-phospho-beta-D-ribosyl)imidazole-4-carboxamido]succinate + ADP + phosphate + 2 H(+) [RHEA:22628]
  5-amino-1-(5-phospho-D-ribosyl)imidazole-4-carboxylate + H(+) = 5-amino-1-(5-phospho-beta-D-ribosyl)imidazole + CO2 [RHEA:10792]
Step 2 of 2: adenylosuccinate lyase (EC 4.3.2.2). Genes: ADSL (A0A671DJX5)
  N(6)-(1,2-dicarboxyethyl)-AMP = fumarate + AMP [RHEA:16853]
  (2S)-2-[5-amino-1-(5-phospho-beta-D-ribosyl)imidazole-4-carboxamido]succinate = 5-amino-1-(5-phospho-beta-D-ribosyl)imidazole-4-carboxamide + fumarate [RHEA:23920]

Sub-pathway: IMP from 5-formamido-1-(5-phospho-D-ribosyl)imidazole-4-carboxamide
Step 1 of 1: IMP cyclohydrolase (EC 3.5.4.10); phosphoribosylaminoimidazolecarboxamide formyltransferase (EC 2.1.2.3). Genes: ATIC (A0A671FEP8)
  IMP + H2O = 5-formamido-1-(5-phospho-D-ribosyl)imidazole-4-carboxamide [RHEA:18445]
  (6R)-10-formyltetrahydrofolate + 5-amino-1-(5-phospho-beta-D-ribosyl)imidazole-4-carboxamide = 5-formamido-1-(5-phospho-D-ribosyl)imidazole-4-carboxamide + (6S)-5,6,7,8-tetrahydrofolate [RHEA:22192]
  10-formyldihydrofolate + 5-amino-1-(5-phospho-beta-D-ribosyl)imidazole-4-carboxamide = 5-formamido-1-(5-phospho-D-ribosyl)imidazole-4-carboxamide + 7,8-dihydrofolate [RHEA:59144]

Sub-pathway: N(1)-(5-phospho-D-ribosyl)glycinamide from 5-phospho-alpha-D-ribose 1-diphosphate
Step 1 of 2: amidophosphoribosyltransferase (EC 2.4.2.14). Genes: PPAT (A0A671E0S1)
  5-phospho-beta-D-ribosylamine + L-glutamate + diphosphate = 5-phospho-alpha-D-ribose 1-diphosphate + L-glutamine + H2O [RHEA:14905]

Not placed at a step:
Other members. Genes: PFAS (A0A671EDQ7)
